# Folate biosynthesis - Neisseria flavescens
KEGG pathway nfv00790
Organism: Neisseria flavescens (Prokaryotes > Bacteria > Betaproteobacteria > Neisseria)
Projected from a reference pathway through KEGG orthologs, so not all of it need apply to this organism.
Class: Metabolism > Metabolism of cofactors and vitamins

Tetrahydrofolate biosynthesis, GTP => THF (module M00126, complete in this genome)
1. GTP => Formamidopyrimidine nucleoside triphosphate. GTP + H2O <=> Formamidopyrimidine nucleoside triphosphate (R00428, EC 3.5.4.16). Catalysed by GTP cyclohydrolase IB: FAH67_03450.
2. Formamidopyrimidine nucleoside triphosphate => 2,5-Diaminopyrimidine nucleoside triphosphate. Formamidopyrimidine nucleoside triphosphate + H2O <=> 2,5-Diaminopyrimidine nucleoside triphosphate + Formate (R05046, EC 3.5.4.16). Catalysed by GTP cyclohydrolase IB: FAH67_03450.
3. 2,5-Diaminopyrimidine nucleoside triphosphate <=> 2,5-Diamino-6-(5'-triphosphoryl-3',4'-trihydroxy-2'-oxopentyl)-amino-4-oxopyrimidine (R05048, EC 3.5.4.16). Catalysed by GTP cyclohydrolase IB: FAH67_03450.
4. 2,5-Diamino-6-(5'-triphosphoryl-3',4'-trihydroxy-2'-oxopentyl)-amino-4-oxopyrimidine => 7,8-Dihydroneopterin 3'-triphosphate. 7,8-Dihydroneopterin 3'-triphosphate + H2O <=> 2,5-Diamino-6-(5'-triphosphoryl-3',4'-trihydroxy-2'-oxopentyl)-amino-4-oxopyrimidine (R04639, EC 3.5.4.16). Catalysed by GTP cyclohydrolase IB: FAH67_03450.
5. 7,8-Dihydroneopterin 3'-triphosphate => Dihydroneopterin phosphate. 7,8-Dihydroneopterin 3'-triphosphate + H2O <=> Dihydroneopterin phosphate + Diphosphate (R04638, EC 3.6.1.67). Catalysed by dihydroneopterin triphosphate diphosphatase: nudB (FAH67_02860).
6. Dihydroneopterin phosphate => 7,8-Dihydroneopterin. Reaction R04621. No gene is listed for this step.
7. 7,8-Dihydroneopterin => 6-(Hydroxymethyl)-7,8-dihydropterin. 7,8-Dihydroneopterin <=> Glycolaldehyde + 6-(Hydroxymethyl)-7,8-dihydropterin (R03504, EC 4.1.2.25). Catalysed by 7,8-dihydroneopterin aldolase/epimerase/oxygenase: folB (FAH67_05335).
8. 6-(Hydroxymethyl)-7,8-dihydropterin => 6-Hydroxymethyl-7,8-dihydropterin diphosphate. ATP + 6-(Hydroxymethyl)-7,8-dihydropterin <=> AMP + 6-Hydroxymethyl-7,8-dihydropterin diphosphate (R03503, EC 2.7.6.3). Catalysed by 2-amino-4-hydroxy-6-hydroxymethyldihydropteridine diphosphokinase: folK (FAH67_01745).
9. From the product of step 7: 6-(Hydroxymethyl)-7,8-dihydropterin => Dihydropteroate. 6-(Hydroxymethyl)-7,8-dihydropterin + 4-Aminobenzoate <=> Dihydropteroate + H2O (R03066, EC 2.5.1.15). Catalysed by dihydropteroate synthase: folP (FAH67_00315).
10. From the product of step 8: 6-Hydroxymethyl-7,8-dihydropterin diphosphate => Dihydropteroate. 6-Hydroxymethyl-7,8-dihydropterin diphosphate + 4-Aminobenzoate <=> Diphosphate + Dihydropteroate (R03067, EC 2.5.1.15). Catalysed by dihydropteroate synthase: folP.
11. Dihydropteroate => Dihydrofolate. ATP + Dihydropteroate + L-Glutamate <=> ADP + Orthophosphate + Dihydrofolate (R02237, EC 6.3.2.12, 6.3.2.17). Catalysed by dihydrofolate synthase / folylpolyglutamate synthase: folC (FAH67_05365).
12. Dihydrofolate <=> Tetrahydrofolate. Tetrahydrofolate + NAD+ <=> Dihydrofolate + NADH + H+ (R00936, EC 1.5.1.3). Catalysed by dihydrofolate reductase: FAH67_09520. Alternatively: Tetrahydrofolate + NADP+ <=> Dihydrofolate + NADPH + H+ (R00939, EC 1.5.1.3). Catalysed by dihydrofolate reductase: FAH67_09520.

PreQ1 biosynthesis, GTP => 7-Aminomethyl-7-deazaguanine (module M00988, complete in this genome)
1. GTP => Formamidopyrimidine nucleoside triphosphate. Reaction R00428 (FAH67_03450), as in step 1 of module M00126.
2. Formamidopyrimidine nucleoside triphosphate => 2,5-Diaminopyrimidine nucleoside triphosphate. Reaction R05046 (FAH67_03450), as in step 2 of module M00126.
3. 2,5-Diaminopyrimidine nucleoside triphosphate => 2,5-Diamino-6-(5'-triphosphoryl-3',4'-trihydroxy-2'-oxopentyl)-amino-4-oxopyrimidine. Reaction R05048 (FAH67_03450), as in step 3 of module M00126.
4. 2,5-Diamino-6-(5'-triphosphoryl-3',4'-trihydroxy-2'-oxopentyl)-amino-4-oxopyrimidine => 7,8-Dihydroneopterin 3'-triphosphate. Reaction R04639 (FAH67_03450), as in step 4 of module M00126.
5. 7,8-Dihydroneopterin 3'-triphosphate => 6-Carboxy-5,6,7,8-tetrahydropterin. 7,8-Dihydroneopterin 3'-triphosphate + H2O <=> 6-Carboxy-5,6,7,8-tetrahydropterin + Acetaldehyde + Triphosphate (R09959, EC 4.1.2.50). Catalysed by 6-pyruvoyltetrahydropterin/6-carboxytetrahydropterin synthase: queD (FAH67_00035).
6. 6-Carboxy-5,6,7,8-tetrahydropterin => 7-Carboxy-7-carbaguanine. 6-Carboxy-5,6,7,8-tetrahydropterin <=> 7-Carboxy-7-carbaguanine + Ammonia (R10002, EC 4.3.99.3). Catalysed by 7-carboxy-7-deazaguanine synthase: FAH67_00025.
7. 7-Carboxy-7-carbaguanine => 7-Cyano-7-carbaguanine. 2 ATP + Ammonia + 7-Carboxy-7-carbaguanine <=> 2 AMP + 2 Diphosphate + 7-Cyano-7-carbaguanine (R09978, EC 6.3.4.20). Catalysed by 7-cyano-7-deazaguanine synthase: queC (FAH67_07315).
8. 7-Cyano-7-carbaguanine => 7-Aminomethyl-7-carbaguanine. 7-Aminomethyl-7-carbaguanine + 2 NADP+ <=> 7-Cyano-7-carbaguanine + 2 NADPH + 2 H+ (R07605, EC 1.7.1.13). Catalysed by 7-cyano-7-deazaguanine reductase: queF (FAH67_00380).

Further reactions
* GTP => 2,5-Diamino-6-(5-phospho-D-ribosylamino)pyrimidin-4(3H)-one. GTP + 4 H2O <=> Formate + 2,5-Diamino-6-(5-phospho-D-ribosylamino)pyrimidin-4(3H)-one + 2 Orthophosphate (R00425, EC 3.5.4.25). Catalysed by GTP cyclohydrolase II: ribA (FAH67_06090); 3,4-dihydroxy 2-butanone 4-phosphate synthase / GTP cyclohydrolase II: ribB (FAH67_02145).
* 7,8-Dihydroneopterin 3'-triphosphate => 6-Pyruvoyltetrahydropterin. 7,8-Dihydroneopterin 3'-triphosphate <=> 6-Pyruvoyltetrahydropterin + Triphosphate (R04286, EC 4.2.3.12). Catalysed by 6-pyruvoyltetrahydropterin/6-carboxytetrahydropterin synthase: queD.
* (8S)-3',8-Cyclo-7,8-dihydroguanosine 5'-triphosphate => Precursor Z. (8S)-3',8-Cyclo-7,8-dihydroguanosine 5'-triphosphate + H2O <=> Precursor Z + Diphosphate (R11372, EC 4.6.1.17). Catalysed by cyclic pyranopterin monophosphate synthase: FAH67_00095.
* 7,8-Dihydroneopterin => 7,8-Dihydroxanthopterin. 7,8-Dihydroneopterin + Oxygen <=> 7,8-Dihydroxanthopterin + Formate + Glycolaldehyde (R11037, EC 1.13.11.81). Catalysed by 7,8-dihydroneopterin aldolase/epimerase/oxygenase: folB.
* 7,8-Dihydroneopterin <=> 7,8-Dihydromonapterin (R11073, EC 5.1.99.8). Catalysed by 7,8-dihydroneopterin aldolase/epimerase/oxygenase: folB.
* Dihydrofolate <=> Folate. Dihydrofolate + NAD+ <=> Folate + NADH + H+ (R02235, EC 1.5.1.3). Catalysed by dihydrofolate reductase: FAH67_09520.
* Folate => Tetrahydrofolate. Tetrahydrofolate + 2 NAD+ <=> Folate + 2 NADH + 2 H+ (R00937, EC 1.5.1.3). Catalysed by dihydrofolate reductase: FAH67_09520.
* Tetrahydrofolate <=> THF-L-glutamate. ATP + Tetrahydrofolate + L-Glutamate <=> ADP + Orthophosphate + THF-L-glutamate (R00942, EC 6.3.2.17). Catalysed by dihydrofolate synthase / folylpolyglutamate synthase: folC.
* Folate => Tetrahydrofolate. Tetrahydrofolate + 2 NADP+ <=> Folate + 2 NADPH + 2 H+ (R00940, EC 1.5.1.3). Catalysed by dihydrofolate reductase: FAH67_09520.
* Dihydrofolate <=> Folate. Dihydrofolate + NADP+ <=> Folate + NADPH + H+ (R02236, EC 1.5.1.3). Catalysed by dihydrofolate reductase: FAH67_09520.
* 7,8-Dihydrobiopterin => Tetrahydrobiopterin. Tetrahydrobiopterin + NADP+ <=> 7,8-Dihydrobiopterin + NADPH + H+ (R11765, EC 1.5.1.3). Catalysed by dihydrofolate reductase: FAH67_09520.
* Molybdoenzyme molybdenum cofactor => Guanylyl molybdenum cofactor. Molybdoenzyme molybdenum cofactor + GTP <=> Guanylyl molybdenum cofactor + Diphosphate (R11581, EC 2.7.7.77). Catalysed by molybdenum cofactor guanylyltransferase: mobA (FAH67_04065).
* Chorismate => 4-Amino-4-deoxychorismate. Chorismate + L-Glutamine <=> 4-Amino-4-deoxychorismate + L-Glutamate (R01716, EC 2.6.1.85). Catalysed by para-aminobenzoate synthetase / 4-amino-4-deoxychorismate lyase: FAH67_08420.
* 4-Amino-4-deoxychorismate => 4-Aminobenzoate. 4-Amino-4-deoxychorismate <=> 4-Aminobenzoate + Pyruvate (R05553, EC 4.1.3.38). Catalysed by para-aminobenzoate synthetase / 4-amino-4-deoxychorismate lyase: FAH67_08420.
* THF-polyglutamate <=> THF-polyglutamate. ATP + THF-polyglutamate(n) + L-Glutamate <=> ADP + Orthophosphate + THF-polyglutamate(n+1) (R04241, EC 6.3.2.17). Catalysed by dihydrofolate synthase / folylpolyglutamate synthase: folC.

Compounds on the reference map, across all species
GTP; Tetrahydrofolate; 5-Phospho-alpha-D-ribose 1-diphosphate; 4-Hydroxybenzoate; Chorismate; Glycolaldehyde; Dihydrobiopterin; Tetrahydrobiopterin; Dihydrofolate; Folate; 4-Aminobenzoate; Sepiapterin; Dihydropteroate; 5,6,7,8-Tetrahydromethanopterin; 6-(Hydroxymethyl)-7,8-dihydropterin; 2,5-Diamino-6-(5-phospho-D-ribosylamino)pyrimidin-4(3H)-one; Pyrimidodiazepine; 7,8-Dihydrobiopterin; THF-polyglutamate; 6-Pyruvoyltetrahydropterin; 6-Lactoyl-5,6,7,8-tetrahydropterin; 6-Hydroxymethyl-7,8-dihydropterin diphosphate; 7,8-Dihydroneopterin; 7,8-Dihydroneopterin 3'-triphosphate; Formamidopyrimidine nucleoside triphosphate; 2,5-Diaminopyrimidine nucleoside triphosphate; Molybdopterin; Dihydroneopterin phosphate; Neopterin; 7,8-Dihydromethanopterin; 2,5-Diamino-6-(5'-triphosphoryl-3',4'-trihydroxy-2'-oxopentyl)-amino-4-oxopyrimidine; Biopterin; THF-L-glutamate; 4-Amino-4-deoxychorismate; 4a-Hydroxytetrahydrobiopterin; 7-Cyano-7-carbaguanine; 7-Aminomethyl-7-carbaguanine; Molybdoenzyme molybdenum cofactor; Precursor Z; Tetrahydrosarcinapterin; Adenylated molybdopterin; Guanylyl molybdenum cofactor; 6-Carboxy-5,6,7,8-tetrahydropterin; 7-Carboxy-7-carbaguanine; L-threo-Tetrahydrobiopterin; 4-(beta-D-Ribofuranosyl)aniline 5'-phosphate; N-[(7,8-Dihydropterin-6-yl)methyl]-4-(beta-D-ribofuranosyl)aniline 5'-phosphate; 7,8-Dihydroneopterin 2'-phosphate; 7,8-Dihydroneopterin 2',3'-cyclic phosphate; 5,6,7,8-Tetrahydromonapterin; 7,8-Dihydromonapterin; 7,8-Dihydroxanthopterin; 7,8-Dihydromonapterin 3'-triphosphate; 4-(beta-D-Ribofuranosyl)phenol 5'-phosphate; (8S)-3',8-Cyclo-7,8-dihydroguanosine 5'-triphosphate; Cytidylyl molybdenum cofactor; Thio-molybdenum cofactor; 6-(1'-Hydroxy-2'-oxopropyl)-tetrahydropterin

Modules complete in this genome
* Tetrahydrofolate biosynthesis, GTP => THF (M00126)
* PreQ1 biosynthesis, GTP => 7-Aminomethyl-7-deazaguanine (M00988)

Related pathways
* Purine metabolism; Benzoate degradation; Phenylalanine, tyrosine and tryptophan biosynthesis; One carbon pool by folate; Methane metabolism
